Isopentenyl diphosphate biosynthesis via DXP pathway in Roseovarius lutimaris

Class: Isoprenoid biosynthesis. Proteins placed by automatic annotation (unreviewed entries).

Sub-pathway: isopentenyl diphosphate from 1-deoxy-D-xylulose 5-phosphate
Step 1 of 6: 1-deoxy-D-xylulose-5-phosphate reductoisomerase (EC 1.1.1.267). Genes: dxr (SAMN04487859_11022, A0A1I5CFN5)
  2-C-methyl-D-erythritol 4-phosphate + NADP(+) = 1-deoxy-D-xylulose 5-phosphate + NADPH + H(+) [RHEA:13717]
Step 3 of 6: 4-(cytidine 5'-diphospho)-2-C-methyl-D-erythritol kinase (EC 2.7.1.148). Genes: ispE (SAMN04487859_10447, A0A1I4ZRA8)
  4-CDP-2-C-methyl-D-erythritol + ATP = 4-CDP-2-C-methyl-D-erythritol 2-phosphate + ADP + H(+) [RHEA:18437]
Step 4 of 6: 2-C-methyl-D-erythritol 2,4-cyclodiphosphate synthase (EC 4.6.1.12); 2-C-methyl-D-erythritol 4-phosphate cytidylyltransferase (EC 2.7.7.60). Genes: ispDF (SAMN04487859_101327, A0A1I4YLC2)
  4-CDP-2-C-methyl-D-erythritol 2-phosphate = 2-C-methyl-D-erythritol 2,4-cyclic diphosphate + CMP [RHEA:23864]
  2-C-methyl-D-erythritol 4-phosphate + CTP + H(+) = 4-CDP-2-C-methyl-D-erythritol + diphosphate [RHEA:13429]
Step 5 of 6: (E)-4-hydroxy-3-methylbut-2-enyl-diphosphate synthase (flavodoxin) (EC 1.17.7.3). Genes: ispG (SAMN04487859_110144, A0A1I5CP34)
  (2E)-4-hydroxy-3-methylbut-2-enyl diphosphate + oxidized [flavodoxin] + H2O + 2 H(+) = 2-C-methyl-D-erythritol 2,4-cyclic diphosphate + reduced [flavodoxin] [RHEA:43604]
Step 6 of 6: 4-hydroxy-3-methylbut-2-enyl diphosphate reductase (EC 1.17.7.4). Genes: ispH (SAMN04487859_109133, A0A1I5C5V2)
  dimethylallyl diphosphate + 2 oxidized [2Fe-2S]-[ferredoxin] + H2O = (2E)-4-hydroxy-3-methylbut-2-enyl diphosphate + 2 reduced [2Fe-2S]-[ferredoxin] + 2 H(+) [RHEA:24825]
  isopentenyl diphosphate + 2 oxidized [2Fe-2S]-[ferredoxin] + H2O = (2E)-4-hydroxy-3-methylbut-2-enyl diphosphate + 2 reduced [2Fe-2S]-[ferredoxin] + 2 H(+) [RHEA:24488]
